MapMan bin: Lipid metabolism > fatty acid biosynthesis > citrate shuttle > ATP-dependent citrate lyase heterodimer > alpha chain
Species: Oryza alta
Database: MapMan bin assignment (PLAZA 5.0)
Identifier: 5.1.1.2.1
Parent bin: Lipid metabolism > fatty acid biosynthesis > citrate shuttle > ATP-dependent citrate lyase heterodimer

Genes assigned to this bin (4):
- GWHGAZTO067325
- GWHGAZTO013172
- GWHGAZTO065169
- GWHGAZTO015503
